Organism: Miscanthus sinensis
Source: MapMan bin assignment (PLAZA 5.0)

Regulatory (2):
Misin03G289900 Misin04G315200

MapMan bin: Protein homeostasis > ubiquitin-proteasome system > 26S proteasome > regulation
Identifier: 19.2.5.3
Parent bin: Protein homeostasis > ubiquitin-proteasome system > 26S proteasome
Child terms with annotated genes: Protein homeostasis > ubiquitin-proteasome system > 26S proteasome > regulation > regulatory protein (PTRE1) (2)
